EIF5A hypusination in Cyanidioschyzon merolae strain 10D

Class: Protein modification. Proteins placed by automatic annotation (unreviewed entries).

Member: deoxyhypusine monooxygenase (EC 1.14.99.29). Genes: CYME_CMT344C (M1VID0)
  [eIF5A protein]-deoxyhypusine + AH2 + O2 = [eIF5A protein]-hypusine + A + H2O [RHEA:14101]
